MapMan bin: Protein homeostasis > ubiquitin-proteasome system > ubiquitin-fold protein conjugation > Cullin-based ubiquitylation complexes > SKP1-CUL1-FBX (SCF) E3 ubiquitin ligase complexes > F-BOX substrate adaptor activities > substrate adaptor (RAE-like)
Species: Eucalyptus grandis
Database: MapMan bin assignment (PLAZA 5.0)
Identifier: 19.2.2.8.1.4.4
Parent bin: Protein homeostasis > ubiquitin-proteasome system > ubiquitin-fold protein conjugation > Cullin-based ubiquitylation complexes > SKP1-CUL1-FBX (SCF) E3 ubiquitin ligase complexes > F-BOX substrate adaptor activities

Genes assigned to this bin (3):
- LOC104432275 (F-box/LRR-repeat protein 3)
- LOC104422345 (F-box/LRR-repeat protein 3)
- LOC104426343 (F-box/LRR-repeat protein 3)
